Organism: Candidatus Pantoea soli. Proteins placed by automatic annotation (unreviewed entries).

Sub-pathway: L-glutamate from L-proline
Step 2 of 2: L-glutamate gamma-semialdehyde dehydrogenase (EC 1.2.1.88); proline dehydrogenase (EC 1.5.5.2). Genes: D8B20_10270 (A0A518XHH9)
  L-glutamate 5-semialdehyde + NAD(+) + H2O = L-glutamate + NADH + 2 H(+) [RHEA:30235]
  L-proline + a quinone = (S)-1-pyrroline-5-carboxylate + a quinol + H(+) [RHEA:23784]

Pathway: L-proline degradation into L-glutamate (amino-acid degradation) in Candidatus Pantoea soli.
